# External stimuli response > light > UV-A/blue light > phototropin-mediated photoperception

Organism: Elaeis guineensis
Source: MapMan bin assignment (PLAZA 5.0)

External stimuli response > light > UV-A/blue light > phototropin-mediated photoperception > phototropin photoreceptor (2):
- p5.00_sc00003_p0128
- p5.00_sc00130_p0003

External stimuli response > light > UV-A/blue light > phototropin-mediated photoperception > regulator kinase (BLUS) (1):
- p5.00_sc00138_p0016

External stimuli response > light > UV-A/blue light > phototropin-mediated photoperception > phototropin signalling factor (PKS) (1):
p5.00_sc00359_p0003

Identifier: 26.1.2.2
Parent bin: External stimuli response > light > UV-A/blue light
Child terms with annotated genes: External stimuli response > light > UV-A/blue light > phototropin-mediated photoperception > phototropin photoreceptor (2); External stimuli response > light > UV-A/blue light > phototropin-mediated photoperception > regulator kinase (BLUS) (1); External stimuli response > light > UV-A/blue light > phototropin-mediated photoperception > phototropin signalling factor (PKS) (1)
